Organism: Marilutibacter alkalisoli. Proteins placed by automatic annotation (unreviewed entries).

Sub-pathway: 3-deoxy-D-manno-octulosonate from D-ribulose 5-phosphate
Step 2 of 3: 3-deoxy-8-phosphooctulonate synthase (EC 2.5.1.55). Genes: kdsA (FKV23_05465, A0A514BQB9)
  D-arabinose 5-phosphate + phosphoenolpyruvate + H2O = 3-deoxy-alpha-D-manno-2-octulosonate-8-phosphate + phosphate [RHEA:14053]

Pathway: 3-deoxy-D-manno-octulosonate biosynthesis (carbohydrate biosynthesis) in Marilutibacter alkalisoli.
